Tetrahydrofolate biosynthesis in Roseobacter ponti

Class: Cofactor biosynthesis. Proteins placed by automatic annotation (unreviewed entries).

Sub-pathway: 7,8-dihydrofolate from 2-amino-4-hydroxy-6-hydroxymethyl-7,8-dihydropteridine diphosphate and 4-aminobenzoate
Step 1 of 2: dihydropteroate synthase (EC 2.5.1.15). Genes: folP (G3256_13010, A0A858SSX8)
  (7,8-dihydropterin-6-yl)methyl diphosphate + 4-aminobenzoate = 7,8-dihydropteroate + diphosphate [RHEA:19949]
Step 2 of 2: tetrahydrofolate synthase (EC 6.3.2.17); dihydrofolate synthase (EC 6.3.2.12). Genes: G3256_00975 (A0A858SLR1)
  (6S)-5,6,7,8-tetrahydrofolyl-(gamma-L-Glu)(n) + L-glutamate + ATP = (6S)-5,6,7,8-tetrahydrofolyl-(gamma-L-Glu)(n+1) + ADP + phosphate + H(+) [RHEA:10580]
  7,8-dihydropteroate + L-glutamate + ATP = 7,8-dihydrofolate + ADP + phosphate + H(+) [RHEA:23584]
  10-formyltetrahydrofolyl-(gamma-L-Glu)(n) + L-glutamate + ATP = 10-formyltetrahydrofolyl-(gamma-L-Glu)(n+1) + ADP + phosphate + H(+) [RHEA:51904]
  (6R)-5,10-methylenetetrahydrofolyl-(gamma-L-Glu)(n) + L-glutamate + ATP = (6R)-5,10-methylenetetrahydrofolyl-(gamma-L-Glu)(n+1) + ADP + phosphate + H(+) [RHEA:51912]

Sub-pathway: 5,6,7,8-tetrahydrofolate from 7,8-dihydrofolate
Step 1 of 1: dihydrofolate reductase (EC 1.5.1.3). Genes: G3256_13430 (A0A858SZ15)
  (6S)-5,6,7,8-tetrahydrofolate + NADP(+) = 7,8-dihydrofolate + NADPH + H(+) [RHEA:15009]

Not placed at a step:
Other members. Genes: folK (G3256_02595, A0A858SWF6)
